Cell cycle organisation > germline development > gamete fusion > gamete adhesion factor (GEX2)
Miscanthus sinensis, MapMan bin assignment (PLAZA 5.0)

Identifier: 13.7.2.3
Parent bin: Cell cycle organisation > germline development > gamete fusion

Genes assigned to this bin (1):
- Misin03G173100
